Pathway: Thiamine metabolism - Mesoplasma syrphidae
KEGG pathway msyr00730
Organism: Mesoplasma syrphidae (Prokaryotes > Bacteria > Mycoplasmatota > Mesoplasma)
Derived from the reference map by orthology, which does not show that the pathway is active here.
Only part of this genome's gene assignments is listed here.
Class: Metabolism > Metabolism of cofactors and vitamins

## Reactions
- Adenylyl-[sulfur-carrier protein] => Thiocarboxy-[sulfur-carrier protein]. [Enzyme]-S-sulfanylcysteine + Adenylyl-[sulfur-carrier protein] + Reduced acceptor <=> AMP + Thiocarboxy-[sulfur-carrier protein] + [Enzyme]-cysteine + Acceptor (R07461, EC 2.8.1.4). Catalysed by tRNA uracil 4-sulfurtransferase: CXP39_00925.
- Thiamin monophosphate => Thiamine. Thiamin monophosphate + H2O <=> Thiamine + Orthophosphate (R02135, EC 3.1.3.100). Catalysed by ribosome biogenesis GTPase / thiamine phosphate phosphatase: rsgA (CXP39_01045).
- Thiamin diphosphate => Thiamin monophosphate. Thiamin diphosphate + H2O <=> Thiamin monophosphate + Orthophosphate (R00615, EC 3.6.1.-). Catalysed by ribosome biogenesis GTPase / thiamine phosphate phosphatase: rsgA.
- Thiamin diphosphate => Thiamin triphosphate. Thiamin diphosphate + ADP <=> Thiamin triphosphate + AMP (R11319, EC 2.7.4.3). Catalysed by adenylate kinase: CXP39_00680.
